Citrate cycle (TCA cycle) - Corynebacterium diphtheriae HC03
KEGG pathway cdr00020
Organism: Corynebacterium diphtheriae HC03 (Prokaryotes > Bacteria > Actinomycetota > Corynebacterium)
Projected from a reference pathway through KEGG orthologs, so not all of it need apply to this organism.
Class: Metabolism > Carbohydrate metabolism

The citrate cycle (TCA cycle, Krebs cycle) is an important aerobic pathway for the final steps of the oxidation of carbohydrates and fatty acids. The cycle starts with acetyl-CoA, the activated form of acetate, derived from glycolysis and pyruvate oxidation for carbohydrates and from beta oxidation of fatty acids. The two-carbon acetyl group in acetyl-CoA is transferred to the four-carbon compound of oxaloacetate to form the six-carbon compound of citrate. In a series of reactions two carbons in citrate are oxidized to CO2 and the reaction pathway supplies NADH for use in the oxidative phosphorylation and other metabolic processes. The pathway also supplies important precursor metabolites including 2-oxoglutarate. At the end of the cycle the remaining four-carbon part is transformed back to oxaloacetate. According to the genome sequence data, many organisms seem to lack genes for the full cycle, but contain genes for specific segments.

Citrate cycle (TCA cycle, Krebs cycle) (module M00009, complete in this genome)
(1) Acetyl-CoA + Oxaloacetate <=> Citrate. Citrate + CoA <=> Acetyl-CoA + H2O + Oxaloacetate (R00351, EC 2.3.3.1). Catalysed by citrate synthase: gltA (CDHC03_0708).
(2) Citrate <=> Isocitrate. Citrate <=> cis-Aconitate + H2O (R01325, EC 4.2.1.3). Catalysed by aconitate hydratase: acn (CDHC03_1187). Then: Isocitrate <=> cis-Aconitate + H2O (R01900, EC 4.2.1.3). Catalysed by aconitate hydratase: acn. Alternatively: Citrate <=> Isocitrate (R01324, EC 4.2.1.3). Catalysed by aconitate hydratase: acn.
(3) Isocitrate => 2-Oxoglutarate. Isocitrate + NADP+ <=> Oxalosuccinate + NADPH + H+ (R01899, EC 1.1.1.42). Catalysed by isocitrate dehydrogenase: icd (CDHC03_0555). Then: Oxalosuccinate <=> 2-Oxoglutarate + CO2 (R00268, EC 1.1.1.42). Catalysed by isocitrate dehydrogenase: icd. Alternatively: Isocitrate + NADP+ <=> 2-Oxoglutarate + CO2 + NADPH + H+ (R00267, EC 1.1.1.42). Catalysed by isocitrate dehydrogenase: icd.
(4) 2-Oxoglutarate + Enzyme N6-(lipoyl)lysine => [Dihydrolipoyllysine-residue succinyltransferase] S-succinyldihydrolipoyllysine. 2-Oxoglutarate + Thiamin diphosphate <=> 3-Carboxy-1-hydroxypropyl-ThPP + CO2 (R00621, EC 1.2.4.2). Catalysed by multifunctional 2-oxoglutarate metabolism enzyme: sucA (CDHC03_0906). Then: 3-Carboxy-1-hydroxypropyl-ThPP + Enzyme N6-(lipoyl)lysine <=> [Dihydrolipoyllysine-residue succinyltransferase] S-succinyldihydrolipoyllysine + Thiamin diphosphate (R03316, EC 1.2.4.2). Catalysed by multifunctional 2-oxoglutarate metabolism enzyme: sucA. Alternatively: 2-Oxoglutarate + Enzyme N6-(lipoyl)lysine <=> [Dihydrolipoyllysine-residue succinyltransferase] S-succinyldihydrolipoyllysine + CO2 (R01700, EC 1.2.4.2). Catalysed by multifunctional 2-oxoglutarate metabolism enzyme: sucA.
(5) [Dihydrolipoyllysine-residue succinyltransferase] S-succinyldihydrolipoyllysine <=> Succinyl-CoA + Enzyme N6-(dihydrolipoyl)lysine. Succinyl-CoA + Enzyme N6-(dihydrolipoyl)lysine <=> CoA + [Dihydrolipoyllysine-residue succinyltransferase] S-succinyldihydrolipoyllysine (R02570, EC 2.3.1.61). Catalysed by multifunctional 2-oxoglutarate metabolism enzyme: sucA.
(6) Enzyme N6-(dihydrolipoyl)lysine <=> Enzyme N6-(lipoyl)lysine. Enzyme N6-(dihydrolipoyl)lysine + NAD+ <=> Enzyme N6-(lipoyl)lysine + NADH + H+ (R07618, EC 1.8.1.4). Catalysed by dihydrolipoyl dehydrogenase: lpd (CDHC03_0297).
(7) Succinyl-CoA <=> Succinate. Succinyl-CoA + Acetate <=> Acetyl-CoA + Succinate (R10343, EC 2.8.3.18). Catalysed by succinyl-CoA:acetate CoA-transferase: cat1 (CDHC03_1785).
(8) Succinate <=> Fumarate. Quinone + Succinate <=> Hydroquinone + Fumarate (R02164, EC 1.3.5.1). Catalysed by succinate dehydrogenase flavoprotein subunit: sdhA (CDHC03_0300); succinate dehydrogenase iron-sulfur subunit: sdhC (CDHC03_0301); succinate dehydrogenase cytochrome b subunit: sdhB (CDHC03_0299).
(9) Fumarate <=> (S)-Malate. (S)-Malate <=> Fumarate + H2O (R01082, EC 4.2.1.2). Catalysed by fumarate hydratase, class II: fum (CDHC03_0842).
(10) (S)-Malate => Oxaloacetate. (S)-Malate + NAD+ <=> Oxaloacetate + NADH + H+ (R00342, EC 1.1.1.37). Catalysed by malate dehydrogenase: mdh (CDHC03_1698). Alternatively: (S)-Malate + Quinone <=> Oxaloacetate + Hydroquinone (R00361, EC 1.1.5.4). Catalysed by malate dehydrogenase (quinone): mqo (CDHC03_1413).

Pyruvate oxidation, pyruvate => acetyl-CoA (module M00307, complete in this genome)
(1) Pyruvate + Thiamin diphosphate => 2-(alpha-Hydroxyethyl)thiamine diphosphate. Pyruvate + Thiamin diphosphate <=> 2-(alpha-Hydroxyethyl)thiamine diphosphate + CO2 (R00014, EC 1.2.4.1). Catalysed by pyruvate dehydrogenase E1 component: aceE (CDHC03_1585).
(2) 2-(alpha-Hydroxyethyl)thiamine diphosphate + Enzyme N6-(lipoyl)lysine <=> [Dihydrolipoyllysine-residue acetyltransferase] S-acetyldihydrolipoyllysine + Thiamin diphosphate (R03270, EC 1.2.4.1). Catalysed by pyruvate dehydrogenase E1 component: aceE.
(3) [Dihydrolipoyllysine-residue acetyltransferase] S-acetyldihydrolipoyllysine <=> Acetyl-CoA + Enzyme N6-(dihydrolipoyl)lysine. Acetyl-CoA + Enzyme N6-(dihydrolipoyl)lysine <=> CoA + [Dihydrolipoyllysine-residue acetyltransferase] S-acetyldihydrolipoyllysine (R02569, EC 2.3.1.12). Catalysed by pyruvate dehydrogenase E2 component (dihydrolipoyllysine-residue acetyltransferase): sucB (CDHC03_1551).
- Alternative to steps 1-3: Pyruvate => Acetyl-CoA. Pyruvate + CoA + NAD+ <=> Acetyl-CoA + CO2 + NADH + H+ (R00209, EC 1.2.1.104). Catalysed by pyruvate dehydrogenase E1 component: aceE; dihydrolipoyl dehydrogenase: lpd; pyruvate dehydrogenase E2 component (dihydrolipoyllysine-residue acetyltransferase): sucB.
(4) Enzyme N6-(dihydrolipoyl)lysine <=> Enzyme N6-(lipoyl)lysine. Reaction R07618 (lpd), as in step 6 of module M00009.

Further reactions
- Oxaloacetate => Phosphoenolpyruvate. GTP + Oxaloacetate <=> GDP + Phosphoenolpyruvate + CO2 (R00431, EC 4.1.1.32). Catalysed by phosphoenolpyruvate carboxykinase (GTP): pck (CDHC03_2063).
- Oxaloacetate => Phosphoenolpyruvate. ITP + Oxaloacetate <=> IDP + Phosphoenolpyruvate + CO2 (R00726, EC 4.1.1.32). Catalysed by phosphoenolpyruvate carboxykinase (GTP): pck.
- Pyruvate => Oxaloacetate. ATP + Pyruvate + HCO3- <=> ADP + Orthophosphate + Oxaloacetate (R00344, EC 6.4.1.1). Catalysed by pyruvate carboxylase: pyc (CDHC03_0571).

Compounds on the reference map, across all species
Pyruvate; Acetyl-CoA; 2-Oxoglutarate; Oxaloacetate; Succinate; Thiamin diphosphate; Phosphoenolpyruvate; Succinyl-CoA; Fumarate; (S)-Malate; Citrate; Isocitrate; cis-Aconitate; 2-(alpha-Hydroxyethyl)thiamine diphosphate; Oxalosuccinate; 3-Carboxy-1-hydroxypropyl-ThPP; Enzyme N6-(lipoyl)lysine; Enzyme N6-(dihydrolipoyl)lysine; [Dihydrolipoyllysine-residue succinyltransferase] S-succinyldihydrolipoyllysine; [Dihydrolipoyllysine-residue acetyltransferase] S-acetyldihydrolipoyllysine

Modules complete in this genome
- Citrate cycle, first carbon oxidation, oxaloacetate => 2-oxoglutarate (M00010)
- Citrate cycle, second carbon oxidation, 2-oxoglutarate => oxaloacetate (M00011)
- Gluconeogenesis, oxaloacetate => fructose-6P (M00003)
- Citrate cycle (TCA cycle, Krebs cycle) (M00009)
- Pyruvate oxidation, pyruvate => acetyl-CoA (M00307)

Related pathways
- Glycolysis / Gluconeogenesis; Ascorbate and aldarate metabolism; Fatty acid biosynthesis; Fatty acid degradation; Oxidative phosphorylation; Arginine biosynthesis; Alanine, aspartate and glutamate metabolism; Valine, leucine and isoleucine degradation; Tyrosine metabolism; D-Amino acid metabolism; Glyoxylate and dicarboxylate metabolism
